Gemmobacter-aquarius (paromita98/RECONSTRUCTION-OF-GENOME-SCALE-METABOLIC-MODEL): UDP-N-acetyl-D-galactosamine biosynthesis II
Organism: Paragemmobacter aquarius
11 reactions and 4 genes.

- D-Glucose + ATP → H+ + ADP + D-glucose-6-phosphate in the cytosol. ATP:D-glucose 6-phosphotransferase (EC 2.7.1.1, 2.7.1.2), no gene assigned.
- D-glucose-6-phosphate ⇌ D-fructose-6-phosphate in the cytosol. D-glucose-6-phosphate aldose-ketose-isomerase (EC 5.3.1.9), encoded by NZ_CP028918_1_1829384_1827819.
- beta-D-Glucose 6-phosphate ⇌ D-fructose-6-phosphate in the cytosol. beta-D-Glucose 6-phosphate ketol-isomerase (EC 5.3.1.9), encoded by NZ_CP028918_1_1829384_1827819.
- D-glucose-6-phosphate ⇌ beta-D-Glucose 6-phosphate in the cytosol. alpha-D-Glucose 6-phosphate ketol-isomerase (EC 5.3.1.9), encoded by NZ_CP028918_1_1829384_1827819.
- beta-D-Glucose + ATP → H+ + ADP + beta-D-Glucose 6-phosphate in the cytosol. ATP:beta-D-glucose 6-phosphotransferase (EC 2.7.1.1, 2.7.1.2), no gene assigned.
- Acetyl-CoA + D-Glucosamine phosphate → H+ + CoA + N-Acetyl-D-glucosamine 6-phosphate in the cytosol. Acetyl-CoA:D-glucosamine-6-phosphate N-acetyltransferase (EC 2.3.1.4), encoded by NZ_CP028918_1_776954_778498.
- N-Acetyl-D-glucosamine 6-phosphate ⇌ N-Acetyl-D-glucosamine1-phosphate in the cytosol. N-Acetyl-D-glucosamine 1-phosphate 1,6-phosphomutase (EC 5.4.2.3, 2.7.5.2), no gene assigned.
- UTP + N-Acetyl-D-glucosamine1-phosphate ⇌ PPi + UDP-N-acetylglucosamine in the cytosol. UTP:N-acetyl-alpha-D-glucosamine-1-phosphate uridylyltransferase (EC 2.7.7.23), encoded by NZ_CP028918_1_1191080_1189728.
- UDP-N-acetylglucosamine ⇌ UDP-N-acetyl-D-galactosamine in the cytosol. UDP-N-acetyl-D-glucosamine 4-epimerase (EC 5.1.3.2), encoded by NZ_CP028918_1_704330_705280.
- ATP + ALPHA-D-GLUCOSE → H+ + ADP + 6-O-phosphonato-alpha-D-glucopyranose in the cytosol. ATP:alpha-D-glucose 6-phosphotransferase (EC 2.7.1.1, 2.7.1.2), no gene assigned.
- 6-O-phosphonato-alpha-D-glucopyranose ⇌ 6-O-phosphonato-beta-D-fructofuranose in the cytosol. alpha-D-Glucose 6-phosphate ketol-isomerase (EC 5.3.1.9), encoded by NZ_CP028918_1_1829384_1827819.

Genes: NZ_CP028918_1_1191080_1189728, NZ_CP028918_1_704330_705280, NZ_CP028918_1_1829384_1827819, NZ_CP028918_1_776954_778498